Organism: Odocoileus virginianus. Proteins placed by automatic annotation (unreviewed entries).

Member: glycogen(starch) synthase (EC 2.4.1.11). Genes: GYS1 (A0A6J0WYM6)
  [(1->4)-alpha-D-glucosyl](n) + UDP-alpha-D-glucose = [(1->4)-alpha-D-glucosyl](n+1) + UDP + H(+) [RHEA:18549]

Pathway: glycogen biosynthesis (glycan biosynthesis) in Odocoileus virginianus.
